One subsystem of AGORA2 Campylobacter upsaliensis RM3195, a genome-scale metabolic model of Campylobacter upsaliensis RM3195, version 2.01: 12 reactions and 11 genes.

1. 2-Aminomuconate Reductase, EC 1.5.1.-
   2-aminomuconate(2-) + H2O + H+ + NADPH => 2-oxoadipate(2-) + NADP+ + Ammonium  (cytosol)
   Genes: WP_039882842.1

2. anthranilate synthase, EC 4.1.3.27
   chorismate + L-glutamine => anthranilate + L-glutamate + H+ + Pyruvate  (cytosol)
   Genes: CUP_RS04025 and CUP_RS04020

3. anthranilate phosphoribosyltransferase, EC 2.4.2.18
   anthranilate + 5-Phospho-alpha-D-ribose 1-diphosphate => Diphosphate + N-(5-Phospho-D-ribosyl)anthranilate  (cytosol)
   Genes: CUP_RS04025

4. phosphoribosylanthranilate isomerase, EC 5.3.1.24
   N-(5-Phospho-D-ribosyl)anthranilate <=> 1-(2-Carboxyphenylamino)-1-deoxy-D-ribulose 5-phosphate  (cytosol)
   Genes: CUP_RS04030

5. indole-3-glycerol-phosphate synthase, EC 4.1.1.48
   1-(2-Carboxyphenylamino)-1-deoxy-D-ribulose 5-phosphate + H+ => C-(3-Indolyl)-glycerol 3-phosphate + CO2 + H2O  (cytosol)
   Genes: CUP_RS05630

6. tryptophan synthase (indoleglycerol phosphate), EC 4.2.1.20
   C-(3-Indolyl)-glycerol 3-phosphate + L-serine => Glyceraldehyde 3-phosphate + H2O + L-tryptophan  (cytosol)
   Genes: (CUP_RS04035 and CUP_RS04040) or CUP_RS07350

7. (1S,2R)-1-C-(indol-3-yl)glycerol 3-phosphate, EC 4.2.1.20
   C-(3-Indolyl)-glycerol 3-phosphate <=> Glyceraldehyde 3-phosphate + Indole  (cytosol)
   Genes: (CUP_RS04035 and CUP_RS04040) or CUP_RS07350

8. tryptophan synthase (indole), EC 4.2.1.122, 4.2.1.20
   Indole + L-serine => H2O + L-tryptophan  (cytosol)
   Genes: (CUP_RS04040 and CUP_RS04035) or CUP_RS07350

9. anthranilate synthase 2, EC 4.1.3.27
   chorismate + Ammonium => anthranilate + H2O + H+ + Pyruvate  (cytosol)
   Genes: CUP_RS04025 and CUP_RS04020

10. 5-(2-Formylethyl)-4,6-dihydroxypicolinate: NADP+ Oxidoreductase
   5-(beta-Formylethyl)-4,6-dihydroxypicolinate + H2O + NADP+ <=> 5-(beta-Carboxyethyl)-4,6-dihydroxypicolinate + 2 H+ + NADPH  (cytosol)
   Genes: CUP_RS01180 or WP_004274913.1

11. 5-(2-Formylethyl)-4,6-dihydroxypicolinate: NAD+ Oxidoreductase
   5-(beta-Formylethyl)-4,6-dihydroxypicolinate + H2O + NAD+ <=> 5-(beta-Carboxyethyl)-4,6-dihydroxypicolinate + 2 H+ + NADH  (cytosol)
   Genes: WP_004274913.1 or CUP_RS01180

12. Picolinic Acid Decarboxylase, EC 4.1.1.45
   cis,cis-2-amino-3-(3-oxoprop-1-enyl)but-2-enedioate + H+ => 2-aminomuconate 6-semialdehyde(1-) + CO2  (cytosol)
   Genes: WP_004274868.1

Subsystem: Tryptophan metabolism